Glycolysis in Intrasporangium oryzae NRRL B-24470

Class: Carbohydrate degradation. Proteins placed by automatic annotation (unreviewed entries).

Sub-pathway: D-glyceraldehyde 3-phosphate and glycerone phosphate from D-glucose
Step 2 of 4: glucose-6-phosphate isomerase (EC 5.3.1.9). Genes: pgi (N865_07175, W9G7D4)
  alpha-D-glucose 6-phosphate = beta-D-fructose 6-phosphate [RHEA:11816]
Step 3 of 4: 6-phosphofructokinase (EC 2.7.1.11). Genes: pfkA (N865_19370, W9G213)
  beta-D-fructose 6-phosphate + ATP = beta-D-fructose 1,6-bisphosphate + ADP + H(+) [RHEA:16109]
Step 4 of 4: fructose-bisphosphate aldolase (EC 4.1.2.13). Genes: N865_05735 (W9GAL9)
  beta-D-fructose 1,6-bisphosphate = D-glyceraldehyde 3-phosphate + dihydroxyacetone phosphate [RHEA:14729]

Sub-pathway: D-glyceraldehyde 3-phosphate from glycerone phosphate
Step 1 of 1: triose-phosphate isomerase (EC 5.3.1.1). Genes: tpiA (N865_08225, W9G6L6)
  D-glyceraldehyde 3-phosphate = dihydroxyacetone phosphate [RHEA:18585]

Sub-pathway: pyruvate from D-glyceraldehyde 3-phosphate
Step 2 of 5: phosphoglycerate kinase (EC 2.7.2.3). Genes: pgk (N865_08230, W9G9B2)
  (2R)-3-phosphoglycerate + ATP = (2R)-3-phospho-glyceroyl phosphate + ADP [RHEA:14801]
Step 3 of 5: phosphoglycerate mutase (2,3-diphosphoglycerate-dependent) (EC 5.4.2.11); phosphoglycerate mutase (2,3-diphosphoglycerate-independent) (EC 5.4.2.12). Genes: gpmA (N865_02205, W9G7J4)
  (2R)-2-phosphoglycerate = (2R)-3-phosphoglycerate [RHEA:15901]
Step 4 of 5: phosphopyruvate hydratase (EC 4.2.1.11). Genes: eno (N865_09965, W9G6H4)
  (2R)-2-phosphoglycerate = phosphoenolpyruvate + H2O [RHEA:10164]
Step 5 of 5: pyruvate kinase (EC 2.7.1.40). Genes: N865_00725 (W9GCD9)
  pyruvate + ATP = phosphoenolpyruvate + ADP + H(+) [RHEA:18157]
